Cell cycle > mitosis and meiosis > meiotic recombination > DNA strand exchange > HOP2-MND1 presynaptic filament stabilization complex
Cyanidioschyzon merolae, MapMan bin assignment (Mercator4 X4, Ensembl Plants 39)

Identifier: 13.3.6.4.5
Parent bin: Cell cycle > mitosis and meiosis > meiotic recombination > DNA strand exchange
Child terms with annotated genes: Cell cycle > mitosis and meiosis > meiotic recombination > DNA strand exchange > HOP2-MND1 presynaptic filament stabilization complex > MND1 component (1); Cell cycle > mitosis and meiosis > meiotic recombination > DNA strand exchange > HOP2-MND1 presynaptic filament stabilization complex > HOP2 component (1)

Cell cycle > mitosis and meiosis > meiotic recombination > DNA strand exchange > HOP2-MND1 presynaptic filament stabilization complex > MND1 component (1):
- CYME_CMG028C (similar to meiotic nuclear division protein Mnd1)

Cell cycle > mitosis and meiosis > meiotic recombination > DNA strand exchange > HOP2-MND1 presynaptic filament stabilization complex > HOP2 component (1):
CYME_CMP311C
